Organism: Dyella thiooxydans. Proteins placed by automatic annotation (unreviewed entries).

Sub-pathway: L-kynurenine from L-tryptophan
Step 1 of 2: tryptophan 2,3-dioxygenase (EC 1.13.11.11). Genes: kynA (ATSB10_35690, A0A160N4N7)
  L-tryptophan + O2 = N-formyl-L-kynurenine [RHEA:24536]

Pathway: L-tryptophan degradation via kynurenine pathway (amino-acid degradation) in Dyella thiooxydans.
